Organism: Diaminobutyricimonas LJ205, genome GCF_009755725.1 (Actinomycetota); 7 of 12 orthologous groups of one pathway present.

- ribA, GTP cyclohydrolase II (COG0807; EC 3.5.4.25): GO591_RS01930 (WP_157155259.1, 426 aa)
- RibD1, Diaminohydroxyphosphoribosylaminopyrimidine deaminase (COG0117; EC 3.5.4.26): GO591_RS01940 (WP_157155261.1, 340 aa)
- RibD2, 5-amino-6-(5-phosphoribosylamino)uracil reductase (COG1985; EC 1.1.1.193): GO591_RS01940 (WP_157155261.1, 340 aa), GO591_RS12010 (WP_157157033.1, 253 aa)
- RibB, 3,4-dihydroxy-2-butanone 4-phosphate synthase (COG0108; EC 4.1.99.12): GO591_RS01930 (WP_157155259.1, 426 aa)
- RibE, 6,7-dimethyl-8-ribityllumazine synthase (COG0054; EC 2.5.1.78): GO591_RS01925 (WP_157155258.1, 156 aa)
- RibC, Riboflavin synthase (COG0307; EC 2.5.1.9): GO591_RS01935 (WP_157155260.1, 223 aa)
- RibF1, FAD synthase (COG0196; EC 2.7.7.2): GO591_RS03995 (WP_157155623.1, 323 aa)
Not found in this genome: gch3 (COG2429), ArfB (COG1402), RibCA (COG1731), RifK (COG1339), RibL (COG0615)

Pathway or system: Riboflavin/FAD biosynthesis.
